One subsystem of EMBL GEMs Simiduia agarivorans SA1 DSM 21679, a genome-scale metabolic model of Simiduia agarivorans SA1 DSM 21679: 121 reactions and 38 genes.
The model file names no subsystems; reactions are grouped by the subsystem or pathway that their identifiers have in BiGG, VMH, KEGG or MetaCyc, so a group may be only a fragment of its pathway.

reaction | equation | compartment | EC | gene rule | PMID
2-Acyl-sn-glycero-3-phosphoethanolamine (n-C12:0) transporter via facilitated diffusion (periplasm) | 2-Acyl-sn-glycero-3-phosphoethanolamine (n-C12:0) [periplasm] -> 2-Acyl-sn-glycero-3-phosphoethanolamine (n-C12:0) [cytosol] | several | - | - | -
2-Acyl-sn-glycero-3-phosphoethanolamine (n-C14:0) transporter via facilitated diffusion (periplasm) | 2-Acyl-sn-glycero-3-phosphoethanolamine (n-C14:0) [periplasm] -> 2-Acyl-sn-glycero-3-phosphoethanolamine (n-C14:0) [cytosol] | several | - | - | -
2-Acyl-sn-glycero-3-phosphoethanolamine (n-C14:1) transporter via facilitated diffusion (periplasm) | 2-Acyl-sn-glycero-3-phosphoethanolamine (n-C14:1) [periplasm] -> 2-Acyl-sn-glycero-3-phosphoethanolamine (n-C14:1) [cytosol] | several | - | - | -
2-Acyl-sn-glycero-3-phosphoethanolamine (n-C16:0) transporter via facilitated diffusion (periplasm) | 2-Acyl-sn-glycero-3-phosphoethanolamine (n-C16:0) [periplasm] -> 2-Acyl-sn-glycero-3-phosphoethanolamine (n-C16:0) [cytosol] | several | - | - | -
2-Acyl-sn-glycero-3-phosphoethanolamine (n-C16:1) transporter via facilitated diffusion (periplasm) | 2-Acyl-sn-glycero-3-phosphoethanolamine (n-C16:1) [periplasm] -> 2-Acyl-sn-glycero-3-phosphoethanolamine (n-C16:1) [cytosol] | several | - | - | -
2-Acyl-sn-glycero-3-phosphoethanolamine (n-C18:0) transporter via facilitated diffusion (periplasm) | 2-Acyl-sn-glycero-3-phosphoethanolamine (n-C18:0) [periplasm] -> 2-Acyl-sn-glycero-3-phosphoethanolamine (n-C18:0) [cytosol] | several | - | - | -
2-Acyl-sn-glycero-3-phosphoethanolamine (n-C18:1) transporter via facilitated diffusion (periplasm) | 2-Acyl-sn-glycero-3-phosphoethanolamine (n-C18:1) [periplasm] -> 2-Acyl-sn-glycero-3-phosphoethanolamine (n-C18:1) [cytosol] | several | - | - | -
2-Acyl-sn-glycero-3-phosphoglycerol (n-C12:0) transporter via facilitated diffusion (periplasm) | 2-Acyl-sn-glycero-3-phosphoglycerol (n-C12:0) [periplasm] -> 2-Acyl-sn-glycero-3-phosphoglycerol (n-C12:0) [cytosol] | several | - | - | -
2-Acyl-sn-glycero-3-phosphoglycerol (n-C14:0) transporter via facilitated diffusion (periplasm) | 2-Acyl-sn-glycero-3-phosphoglycerol (n-C14:0) [periplasm] -> 2-Acyl-sn-glycero-3-phosphoglycerol (n-C14:0) [cytosol] | several | - | - | -
2-Acyl-sn-glycero-3-phosphoglycerol (n-C14:1) transporter via facilitated diffusion (periplasm) | 2-Acyl-sn-glycero-3-phosphoglycerol (n-C14:1) [periplasm] -> 2-Acyl-sn-glycero-3-phosphoglycerol (n-C14:1) [cytosol] | several | - | - | -
2-Acyl-sn-glycero-3-phosphoglycerol (n-C16:0) transporter via facilitated diffusion (periplasm) | 2-Acyl-sn-glycero-3-phosphoglycerol (n-C16:0) [periplasm] -> 2-Acyl-sn-glycero-3-phosphoglycerol (n-C16:0) [cytosol] | several | - | - | -
2-Acyl-sn-glycero-3-phosphoglycerol (n-C16:1) transporter via facilitated diffusion (periplasm) | 2-Acyl-sn-glycero-3-phosphoglycerol (n-C16:1) [periplasm] -> 2-Acyl-sn-glycero-3-phosphoglycerol (n-C16:1) [cytosol] | several | - | - | -
2-Acyl-sn-glycero-3-phosphoglycerol (n-C18:0) transporter via facilitated diffusion (periplasm) | 2-Acyl-sn-glycero-3-phosphoglycerol (n-C18:0) [periplasm] -> 2-Acyl-sn-glycero-3-phosphoglycerol (n-C18:0) [cytosol] | several | - | - | -
2-Acyl-sn-glycero-3-phosphoglycerol (n-C18:1) transporter via facilitated diffusion (periplasm) | 2-Acyl-sn-glycero-3-phosphoglycerol (n-C18:1) [periplasm] -> 2-Acyl-sn-glycero-3-phosphoglycerol (n-C18:1) [cytosol] | several | - | - | -
H+/Isovalerate symport (periplasm) | H+ [periplasm] + 3-Methylbutanoic acid [periplasm] -> H+ [cytosol] + 3-Methylbutanoic acid [cytosol] | several | - | WP_015045717.1 | -
Na+/Isovalerate symport (periplasm) | Sodium [periplasm] + 3-Methylbutanoic acid [periplasm] -> Sodium [cytosol] + 3-Methylbutanoic acid [cytosol] | several | - | WP_015045717.1 | -
4 hydroxyphenylacetate transport in via proton symport periplasm | H+ [periplasm] + 4-Hydroxyphenylacetate [periplasm] -> H+ [cytosol] + 4-Hydroxyphenylacetate [cytosol] | several | - | WP_015045702.1 | -
4-hydroxy-L-threonine transport | H+ [periplasm] + 4-Hydroxy-L-threonine [periplasm] <-> 4-Hydroxy-L-threonine [cytosol] + H+ [cytosol] | several | - | - | -
5-Dehydro-D-gluconate transport via proton symport, reversible (periplasm) | 5-Dehydro-D-gluconate [periplasm] + H+ [periplasm] <-> 5-Dehydro-D-gluconate [cytosol] + H+ [cytosol] | several | - | - | -
Acetaldehyde reversible transport (periplasm) | Acetaldehyde [periplasm] <-> Acetaldehyde [cytosol] | several | - | none (spontaneous) | -
O-Acetyl-L-serine export via facilitated transport | O-Acetyl-L-serine [cytosol] -> O-Acetyl-L-serine [periplasm] | several | - | WP_015045435.1 or WP_015046406.1 | -
Acetate reversible transport via proton symport (periplasm) | Acetate [periplasm] + H+ [periplasm] <-> Acetate [cytosol] + H+ [cytosol] | several | - | WP_015045717.1 | -
Na+/Acetate symport (periplasm) | Acetate [periplasm] + Sodium [periplasm] <-> Acetate [cytosol] + Sodium [cytosol] | several | - | WP_015045717.1 | -
L-alanine transport in via sodium symport (periplasm) | L-Alanine [periplasm] + Sodium [periplasm] -> L-Alanine [cytosol] + Sodium [cytosol] | several | - | WP_015046150.1 | -
Arginine/agmatine antiport (periplasm) | Agmatine [cytosol] + L-Arginine [periplasm] <-> L-Arginine [cytosol] + Agmatine [periplasm] | several | - | - | -
L-aspartate transport in via proton symport (periplasm) | L-Aspartate [periplasm] + H+ [periplasm] -> L-Aspartate [cytosol] + H+ [cytosol] | several | - | WP_015045423.1 or WP_015047859.1 | -
Butanol transport via proton symport (periplasm) | H+ [periplasm] + Butanol [periplasm] <-> H+ [cytosol] + Butanol [cytosol] | several | - | - | -
Butyrate transport via proton symport, reversible (periplasm) | Butyrate (n-C4:0) [periplasm] + H+ [periplasm] <-> Butyrate (n-C4:0) [cytosol] + H+ [cytosol] | several | - | WP_015045717.1 | -
Butyrate transport via sodium symport (periplasm) | Butyrate (n-C4:0) [periplasm] + Sodium [periplasm] -> Butyrate (n-C4:0) [cytosol] + Sodium [cytosol] | several | - | WP_015045717.1 | -
Chitobiose transport via PEP:Pyr PTS (periplasm) | Phosphoenolpyruvate [cytosol] + N,N'-diacetylchitobiose [periplasm] -> Diacetylchitobiose-6-phosphate [cytosol] + Pyruvate [cytosol] | several | - | WP_016389503.1 | -
Pyruvate reversible transport via proton symport (periplasm) | H+ [periplasm] + Pyruvate [periplasm] <-> H+ [cytosol] + Pyruvate [cytosol] | several | - | WP_015045717.1 | -
CO2 transporter via diffusion (periplasm) | CO2 [periplasm] <-> CO2 [cytosol] | several | - | none (spontaneous) | -
D-cysteine uptake via ABC system (periplasm) | ATP [cytosol] + H2O [cytosol] + D-Cysteine [periplasm] -> ADP [cytosol] + D-Cysteine [cytosol] + H+ [cytosol] + Phosphate [cytosol] | several | - | - | -
L-cysteine export via facilitated transport | L-Cysteine [cytosol] -> L-Cysteine [periplasm] | several | - | WP_015045435.1 or WP_015046406.1 | -
Ethanol reversible transport via diffusion (periplasm) | Ethanol [periplasm] <-> Ethanol [cytosol] | several | - | none (spontaneous) | -
Formaldehyde transport via diffusion (periplasm) | Formaldehyde [periplasm] <-> Formaldehyde [cytosol] | several | - | none (spontaneous) | -
Iron (II) transport via ABC system (GTP) (periplasm) | GTP [cytosol] + H2O [cytosol] + Fe2+ [periplasm] -> Fe2+ [cytosol] + GDP [cytosol] + H+ [cytosol] + Phosphate [cytosol] | several | - | WP_015048356.1 | -
Iron (III) transport via ABC system (GTP) (periplasm) | GTP [cytosol] + H2O [cytosol] + Fe3+ [periplasm] -> Fe3+ [cytosol] + GDP [cytosol] + H+ [cytosol] + Phosphate [cytosol] | several | - | WP_015048356.1 | -
Enterochelin transport (secretion) | Enterochelin [cytosol] + H+ [periplasm] -> H+ [cytosol] + Enterochelin [periplasm] | several | - | - | -
Formamide transport | Formamide [cytosol] <-> Formamide [periplasm] | several | - | - | -
L-fucose transport via proton symport (periplasm) | L-Fucose [periplasm] + H+ [periplasm] <-> L-Fucose [cytosol] + H+ [cytosol] | several | - | WP_015046250.1 | -
Sn-glycerol-3-phosphoethanolamine transport via ABC system (periplasm) | ATP [cytosol] + H2O [cytosol] + Sn-Glycero-3-phosphoethanolamine [periplasm] -> ADP [cytosol] + Sn-Glycero-3-phosphoethanolamine [cytosol] + H+ [cytosol] + Phosphate [cytosol] | several | - | - | -
Sn-glycerol-3-phosphoglycerol transport via ABC system (periplasm) | ATP [cytosol] + H2O [cytosol] + Glycerophosphoglycerol [periplasm] -> ADP [cytosol] + Glycerophosphoglycerol [cytosol] + H+ [cytosol] + Phosphate [cytosol] | several | - | - | -
Sn-glycerol-3-phosphoserine transport via ABC system (periplasm) | ATP [cytosol] + H2O [cytosol] + Glycerophosphoserine [periplasm] -> ADP [cytosol] + Glycerophosphoserine [cytosol] + H+ [cytosol] + Phosphate [cytosol] | several | - | - | -
D-galactonate transport via proton symport (periplasm) | D-Galactonate [periplasm] + H+ [periplasm] -> D-Galactonate [cytosol] + H+ [cytosol] | several | - | WP_015048685.1 | -
D-galactarte transport via proton symport, reversible (periplasm) | D-Galactarate [periplasm] + H+ [periplasm] <-> D-Galactarate [cytosol] + H+ [cytosol] | several | - | - | -
D-galacturonate transport via proton symport, reversible (periplasm) | D-Galacturonate [periplasm] + H+ [periplasm] <-> D-Galacturonate [cytosol] + H+ [cytosol] | several | - | WP_015046398.1 or WP_015047433.1 | -
D-glucose transport via ABC system (periplasm) | ATP [cytosol] + H2O [cytosol] + D-Glucose [periplasm] -> ADP [cytosol] + D-Glucose [cytosol] + H+ [cytosol] + Phosphate [cytosol] | several | 3.6.3.17 | WP_015046190.1 and WP_015046191.1 and WP_015046192.1 and WP_051143408.1 | -
D-glucuronate transport via proton symport, reversible (periplasm) | D-Glucuronate [periplasm] + H+ [periplasm] <-> D-Glucuronate [cytosol] + H+ [cytosol] | several | - | WP_015046398.1 or WP_015047433.1 | -
4-aminobutyrate/glutamate antiport (periplasm) | 4-Aminobutanoate [cytosol] + L-Glutamate [periplasm] <-> L-Glutamate [cytosol] + 4-Aminobutanoate [periplasm] | several | - | - | -
L-glutamate transport via proton symport, reversible (periplasm) | L-Glutamate [periplasm] + H+ [periplasm] <-> L-Glutamate [cytosol] + H+ [cytosol] | several | - | WP_015045423.1 or WP_015047859.1 | -
Glycine betaine transport via proton symport (periplasm) | Glycine betaine [periplasm] + H+ [periplasm] -> Glycine betaine [cytosol] + H+ [cytosol] | several | - | - | -
Sn-Glycerol 2-phosphate transport via ABC system (periplasm) | ATP [cytosol] + H2O [cytosol] + Glycerol 2-phosphate [periplasm] -> ADP [cytosol] + Glycerol 2-phosphate [cytosol] + H+ [cytosol] + Phosphate [cytosol] | several | - | - | -
D-glycerate transport via proton symport, reversible (periplasm) | (R)-Glycerate [periplasm] + H+ [periplasm] <-> (R)-Glycerate [cytosol] + H+ [cytosol] | several | - | - | -
Glycerol transport via channel (periplasm) | Glycerol [cytosol] <-> Glycerol [periplasm] | several | - | none (spontaneous) | -
Glycine transport in via sodium symport (periplasm) | Glycine [periplasm] + Sodium [periplasm] -> Glycine [cytosol] + Sodium [cytosol] | several | - | WP_015046150.1 | -
H2O transport via diffusion (periplasm) | H2O [periplasm] <-> H2O [cytosol] | several | - | none (spontaneous) | -
H2s transport (periplasm) | Hydrogen sulfide [cytosol] -> Hydrogen sulfide [periplasm] | several | - | none (spontaneous) | -
3-hydroxycinnamic acid transport via proton symport, reversible (periplasm) | 3-hydroxycinnamic acid [periplasm] + H+ [periplasm] <-> 3-hydroxycinnamic acid [cytosol] + H+ [cytosol] | several | - | - | -
Hexanoate transport via proton symport, reversible (periplasm) | H+ [periplasm] + Hexanoate (n-C6:0) [periplasm] <-> H+ [cytosol] + Hexanoate (n-C6:0) [cytosol] | several | - | - | -
L-homoserineserine efflux via proton symport | L-Homoserine [cytosol] + H+ [periplasm] -> H+ [cytosol] + L-Homoserine [periplasm] | several | - | WP_024330126.1 | -
Indole transport via proton symport, irreversible (periplasm) | H+ [cytosol] + Indole [cytosol] -> H+ [periplasm] + Indole [periplasm] | several | - | WP_015048221.1 or (WP_015048220.1 and WP_015048221.1) or (WP_015047577.1 and WP_015048220.1 and WP_015048221.1) | -
KDO(2)-lipid IV A transport via ABC system (periplasm) | ATP [cytosol] + H2O [cytosol] + KDO(2)-lipid IV(A) [cytosol] -> ADP [cytosol] + H+ [cytosol] + Phosphate [cytosol] + KDO(2)-lipid IV(A) [periplasm] | several | - | WP_015045567.1 or WP_015048111.1 | -
L-alanyl-L-glutamate transport in via proton symport (periplasm) | L-alanine-L-glutamate [periplasm] + H+ [periplasm] -> L-alanine-L-glutamate [cytosol] + H+ [cytosol] | several | - | WP_015048761.1 | -
Lactose transport via proton symport (periplasm) | H+ [periplasm] + Lactose [periplasm] <-> H+ [cytosol] + Lactose [cytosol] | several | - | - | -
L-lactate reversible transport via proton symport (periplasm) | H+ [periplasm] + L-Lactate [periplasm] <-> H+ [cytosol] + L-Lactate [cytosol] | several | - | - | -
Melibiose transport in via symport (periplasm) | H+ [periplasm] + Melibiose [periplasm] -> H+ [cytosol] + Melibiose [cytosol] | several | - | WP_015048602.1 | -
Methanol reversible transport via diffusion (periplasm) | Methanol [periplasm] <-> Methanol [cytosol] | several | - | none (spontaneous) | -
Manganese (Mn+2) transport in via proton symport (periplasm) | H+ [periplasm] + Mn2+ [periplasm] -> H+ [cytosol] + Mn2+ [cytosol] | several | - | WP_015046718.1 | -
Nicotinic acid transport via proton symport  periplasm | H+ [periplasm] + Nicotinate [periplasm] -> H+ [cytosol] + Nicotinate [cytosol] | several | - | - | -
Ammonium transport out via K+ antiport (periplasm) | Potassium [cytosol] + Ammonium [periplasm] -> Ammonium [cytosol] + Potassium [periplasm] | several | - | WP_015047379.1 | -
NMN permease (periplasm) | NMN [periplasm] -> NMN [cytosol] | several | - | WP_015048468.1 | -
Nitrate transport in via proton symport (periplasm) | H+ [periplasm] + Nitrate [periplasm] -> H+ [cytosol] + Nitrate [cytosol] | several | - | WP_015048323.1 | -
Oxalate:Formate antiporter (periplasm) | Formate [cytosol] + Oxalate [periplasm] <-> Oxalate [cytosol] + Formate [periplasm] | several | - | - | -
Phosphatidate transport via ABC system (n-C12:0, periplasm) | ATP [cytosol] + H2O [cytosol] + 1,2-didodecanoyl-sn-glycerol 3-phosphate [cytosol] -> ADP [cytosol] + H+ [cytosol] + Phosphate [cytosol] + 1,2-didodecanoyl-sn-glycerol 3-phosphate [periplasm] | several | - | WP_015045567.1 or WP_015048111.1 | -
Phosphatidate transport via ABC system (n-C14:0, periplasm) | ATP [cytosol] + H2O [cytosol] + 1,2-ditetradecanoyl-sn-glycerol 3-phosphate [cytosol] -> ADP [cytosol] + H+ [cytosol] + Phosphate [cytosol] + 1,2-ditetradecanoyl-sn-glycerol 3-phosphate [periplasm] | several | - | WP_015045567.1 or WP_015048111.1 | -
Phosphatidate transport via ABC system (n-C14:1, periplasm) | ATP [cytosol] + H2O [cytosol] + 1,2-ditetradec-7-enoyl-sn-glycerol 3-phosphate [cytosol] -> ADP [cytosol] + H+ [cytosol] + Phosphate [cytosol] + 1,2-ditetradec-7-enoyl-sn-glycerol 3-phosphate [periplasm] | several | - | WP_015045567.1 or WP_015048111.1 | -
Phosphatidate transport via ABC system (n-C16:0, periplasm) | ATP [cytosol] + H2O [cytosol] + 1,2-dihexadecanoyl-sn-glycerol 3-phosphate [cytosol] -> ADP [cytosol] + H+ [cytosol] + Phosphate [cytosol] + 1,2-dihexadecanoyl-sn-glycerol 3-phosphate [periplasm] | several | - | WP_015045567.1 or WP_015048111.1 | -
Phosphatidate transport via ABC system (n-C16:1, periplasm) | ATP [cytosol] + H2O [cytosol] + 1,2-dihexadec-9-enoyl-sn-glycerol 3-phosphate [cytosol] -> ADP [cytosol] + H+ [cytosol] + Phosphate [cytosol] + 1,2-dihexadec-9-enoyl-sn-glycerol 3-phosphate [periplasm] | several | - | WP_015045567.1 or WP_015048111.1 | -
Phosphatidate transport via ABC system (n-C18:0, periplasm) | ATP [cytosol] + H2O [cytosol] + 1,2-dioctadecanoyl-sn-glycerol 3-phosphate [cytosol] -> ADP [cytosol] + H+ [cytosol] + Phosphate [cytosol] + 1,2-dioctadecanoyl-sn-glycerol 3-phosphate [periplasm] | several | - | WP_015045567.1 or WP_015048111.1 | -
Phosphatidate transport via ABC system (n-C18:1, periplasm) | ATP [cytosol] + H2O [cytosol] + 1,2-dioctadec-11-enoyl-sn-glycerol 3-phosphate [cytosol] -> ADP [cytosol] + H+ [cytosol] + Phosphate [cytosol] + 1,2-dioctadec-11-enoyl-sn-glycerol 3-phosphate [periplasm] | several | - | WP_015045567.1 or WP_015048111.1 | -
Phenylacetic acid transport via sodium symport MSF | Sodium [periplasm] + Phenylacetic acid [periplasm] <-> Sodium [cytosol] + Phenylacetic acid [cytosol] | several | - | - | -
Phosphatidylethanolamine transport via ABC system (n-C12:0, periplasm) | ATP [cytosol] + H2O [cytosol] + Phosphatidylethanolamine (didodecanoyl, n-C12:0) [cytosol] -> ADP [cytosol] + H+ [cytosol] + Phosphate [cytosol] + Phosphatidylethanolamine (didodecanoyl, n-C12:0) [periplasm] | several | - | WP_015045567.1 or WP_015048034.1 or WP_015048111.1 | -
Phosphatidylethanolamine transport via ABC system (n-C14:0, periplasm) | ATP [cytosol] + H2O [cytosol] + Phosphatidylethanolamine (ditetradecanoyl, n-C14:0) [cytosol] -> ADP [cytosol] + H+ [cytosol] + Phosphate [cytosol] + Phosphatidylethanolamine (ditetradecanoyl, n-C14:0) [periplasm] | several | - | WP_015045567.1 or WP_015048111.1 | -
Phosphatidylethanolamine transport via ABC system (n-C14:1, periplasm) | ATP [cytosol] + H2O [cytosol] + Phosphatidylethanolamine (ditetradec-7-enoyl, n-C14:1) [cytosol] -> ADP [cytosol] + H+ [cytosol] + Phosphate [cytosol] + Phosphatidylethanolamine (ditetradec-7-enoyl, n-C14:1) [periplasm] | several | - | WP_015045567.1 or WP_015048111.1 | -
Phosphatidylethanolamine transport via ABC system (n-C16:0, periplasm) | ATP [cytosol] + H2O [cytosol] + Phosphatidylethanolamine (dihexadecanoyl, n-C16:0) [cytosol] -> ADP [cytosol] + H+ [cytosol] + Phosphate [cytosol] + Phosphatidylethanolamine (dihexadecanoyl, n-C16:0) [periplasm] | several | - | WP_015045567.1 or WP_015048034.1 or WP_015048111.1 | -
Phosphatidylethanolamine transport via ABC system (n-C16:1, periplasm) | ATP [cytosol] + H2O [cytosol] + Phosphatidylethanolamine (dihexadec-9enoyl, n-C16:1) [cytosol] -> ADP [cytosol] + H+ [cytosol] + Phosphate [cytosol] + Phosphatidylethanolamine (dihexadec-9enoyl, n-C16:1) [periplasm] | several | - | WP_015045567.1 or WP_015048034.1 or WP_015048111.1 | -
Phosphatidylethanolamine transport via ABC system (n-C18:0, periplasm) | ATP [cytosol] + H2O [cytosol] + Phosphatidylethanolamine (dioctadecanoyl, n-C18:0) [cytosol] -> ADP [cytosol] + H+ [cytosol] + Phosphate [cytosol] + Phosphatidylethanolamine (dioctadecanoyl, n-C18:0) [periplasm] | several | - | WP_015045567.1 or WP_015048034.1 or WP_015048111.1 | -
Phosphatidylethanolamine transport via ABC system (n-C18:1, periplasm) | ATP [cytosol] + H2O [cytosol] + Phosphatidylethanolamine (dioctadec-11-enoyl, n-C18:1) [cytosol] -> ADP [cytosol] + H+ [cytosol] + Phosphate [cytosol] + Phosphatidylethanolamine (dioctadec-11-enoyl, n-C18:1) [periplasm] | several | - | WP_015045567.1 or WP_015048034.1 or WP_015048111.1 | -
Phosphatidylglycerol transport via ABC system (n-C12:0, periplasm) | ATP [cytosol] + H2O [cytosol] + Phosphatidylglycerol (didodecanoyl, n-C12:0) [cytosol] -> ADP [cytosol] + H+ [cytosol] + Phosphate [cytosol] + Phosphatidylglycerol (didodecanoyl, n-C12:0) [periplasm] | several | - | WP_015045567.1 or WP_015048111.1 | -
Phosphatidylglycerol transport via ABC system (n-C14:0, periplasm) | ATP [cytosol] + H2O [cytosol] + Phosphatidylglycerol (ditetradecanoyl, n-C14:0) [cytosol] -> ADP [cytosol] + H+ [cytosol] + Phosphate [cytosol] + Phosphatidylglycerol (ditetradecanoyl, n-C14:0) [periplasm] | several | - | WP_015045567.1 or WP_015048111.1 | -
Phosphatidylglycerol transport via ABC system (n-C14:1, periplasm) | ATP [cytosol] + H2O [cytosol] + Phosphatidylglycerol (ditetradec-7-enoyl, n-C14:1) [cytosol] -> ADP [cytosol] + H+ [cytosol] + Phosphate [cytosol] + Phosphatidylglycerol (ditetradec-7-enoyl, n-C14:1) [periplasm] | several | - | WP_015045567.1 or WP_015048111.1 | -
Phosphatidylglycerol transport via ABC system (n-C16:0, periplasm) | ATP [cytosol] + H2O [cytosol] + Phosphatidylglycerol (dihexadecanoyl, n-C16:0) [cytosol] -> ADP [cytosol] + H+ [cytosol] + Phosphate [cytosol] + Phosphatidylglycerol (dihexadecanoyl, n-C16:0) [periplasm] | several | - | WP_015045567.1 or WP_015048111.1 | -
Phosphatidylglycerol transport via ABC system (n-C16:1, periplasm) | ATP [cytosol] + H2O [cytosol] + Phosphatidylglycerol (dihexadec-9-enoyl, n-C16:1) [cytosol] -> ADP [cytosol] + H+ [cytosol] + Phosphate [cytosol] + Phosphatidylglycerol (dihexadec-9-enoyl, n-C16:1) [periplasm] | several | - | WP_015045567.1 or WP_015048111.1 | -
Phosphatidylglycerol transport via ABC system (n-C18:0, periplasm) | ATP [cytosol] + H2O [cytosol] + Phosphatidylglycerol (dioctadecanoyl, n-C18:0) [cytosol] -> ADP [cytosol] + H+ [cytosol] + Phosphate [cytosol] + Phosphatidylglycerol (dioctadecanoyl, n-C18:0) [periplasm] | several | - | WP_015045567.1 or WP_015048111.1 | -
Phosphatidylglycerol transport via ABC system (n-C18:1, periplasm) | ATP [cytosol] + H2O [cytosol] + Phosphatidylglycerol (dioctadec-11-enoyl, n-C18:1) [cytosol] -> ADP [cytosol] + H+ [cytosol] + Phosphate [cytosol] + Phosphatidylglycerol (dioctadec-11-enoyl, n-C18:1) [periplasm] | several | - | WP_015045567.1 or WP_015048111.1 | -
Phosphatidylglycerophosphate transport via ABC system (n-C12:0, periplasm) | ATP [cytosol] + H2O [cytosol] + Phosphatidylglycerophosphate (didodecanoyl, n-C12:0) [cytosol] -> ADP [cytosol] + H+ [cytosol] + Phosphate [cytosol] + Phosphatidylglycerophosphate (didodecanoyl, n-C12:0) [periplasm] | several | - | WP_015045567.1 or WP_015048034.1 or WP_015048111.1 | -
Phosphatidylglycerophosphate transport via ABC system (n-C14:0, periplasm) | ATP [cytosol] + H2O [cytosol] + Phosphatidylglycerophosphate (ditetradecanoyl, n-C14:0) [cytosol] -> ADP [cytosol] + H+ [cytosol] + Phosphate [cytosol] + Phosphatidylglycerophosphate (ditetradecanoyl, n-C14:0) [periplasm] | several | - | WP_015045567.1 or WP_015048111.1 | -
Phosphatidylglycerophosphate transport via ABC system (n-C14:1, periplasm) | ATP [cytosol] + H2O [cytosol] + Phosphatidylglycerophosphate (ditetradec-7-enoyl, n-C14:1) [cytosol] -> ADP [cytosol] + H+ [cytosol] + Phosphate [cytosol] + Phosphatidylglycerophosphate (ditetradec-7-enoyl, n-C14:1) [periplasm] | several | - | WP_015045567.1 or WP_015048111.1 | -
Phosphatidylglycerophosphate transport via ABC system (n-C16:0, periplasm) | ATP [cytosol] + H2O [cytosol] + Phosphatidylglycerophosphate (dihexadecanoyl, n-C16:0) [cytosol] -> ADP [cytosol] + H+ [cytosol] + Phosphate [cytosol] + Phosphatidylglycerophosphate (dihexadecanoyl, n-C16:0) [periplasm] | several | - | WP_015045567.1 or WP_015048034.1 or WP_015048111.1 | -
Phosphatidylglycerophosphate transport via ABC system (n-C16:1, periplasm) | ATP [cytosol] + H2O [cytosol] + Phosphatidylglycerophosphate (dihexadec-9-enoyl, n-C16:1) [cytosol] -> ADP [cytosol] + H+ [cytosol] + Phosphate [cytosol] + Phosphatidylglycerophosphate (dihexadec-9-enoyl, n-C16:1) [periplasm] | several | - | WP_015045567.1 or WP_015048034.1 or WP_015048111.1 | -
Phosphatidylglycerophosphate transport via ABC system (n-C18:0, periplasm) | ATP [cytosol] + H2O [cytosol] + Phosphatidylglycerophosphate (dioctadecanoyl, n-C18:0) [cytosol] -> ADP [cytosol] + H+ [cytosol] + Phosphate [cytosol] + Phosphatidylglycerophosphate (dioctadecanoyl, n-C18:0) [periplasm] | several | - | WP_015045567.1 or WP_015048034.1 or WP_015048111.1 | -
Phosphatidylglycerophosphate transport via ABC system (n-C18:1, periplasm) | ATP [cytosol] + H2O [cytosol] + Phosphatidylglycerophosphate (dioctadec-11-enoyl, n-C18:1) [cytosol] -> ADP [cytosol] + H+ [cytosol] + Phosphate [cytosol] + Phosphatidylglycerophosphate (dioctadec-11-enoyl, n-C18:1) [periplasm] | several | - | WP_015045567.1 or WP_015048034.1 or WP_015048111.1 | -
Phosphate transport in via three Na+ symporter (periplasm) | 3 Sodium [periplasm] + Phosphate [periplasm] -> 3 Sodium [cytosol] + Phosphate [cytosol] | several | - | WP_016389759.1 | -
Pantothenate sodium symporter (periplasm) | Sodium [periplasm] + (R)-Pantothenate [periplasm] -> Sodium [cytosol] + (R)-Pantothenate [cytosol] | several | - | WP_015047620.1 | -
Inorganic diphosphatase (one proton translocation) (periplasm) | H2O [cytosol] + Diphosphate [cytosol] -> 2 Phosphate [cytosol] + H+ [periplasm] | several | 3.6.1.1 | WP_015046804.1 | -
H+/Propionate symporter (periplasm) | H+ [periplasm] + Propionate (n-C3:0) [periplasm] -> H+ [cytosol] + Propionate (n-C3:0) [cytosol] | several | - | WP_015045717.1 | -
Na+/Propionate symporter (periplasm) | Sodium [periplasm] + Propionate (n-C3:0) [periplasm] -> Sodium [cytosol] + Propionate (n-C3:0) [cytosol] | several | - | WP_015045717.1 | -
L-Prolinylglycine (Pro-Gly) transport via ABC system (periplasm) | ATP [cytosol] + H2O [cytosol] + L-Prolinylglycine [periplasm] -> ADP [cytosol] + H+ [cytosol] + Phosphate [cytosol] + L-Prolinylglycine [cytosol] | several | - | - | -
Pyruvate transport via sodium symport | Sodium [periplasm] + Pyruvate [periplasm] -> Sodium [cytosol] + Pyruvate [cytosol] | several | - | WP_015045717.1 | -
Salmochelin S4 transport via ABC system periplasm | ATP [cytosol] + H2O [cytosol] + Salmochelin-S4 [cytosol] -> ADP [cytosol] + H+ [cytosol] + Phosphate [cytosol] + Salmochelin-S4 [periplasm] | several | - | - | -
L-serine via sodium symport (periplasm) | Sodium [periplasm] + L-Serine [periplasm] -> Sodium [cytosol] + L-Serine [cytosol] | several | - | WP_015046662.1 | -
D Tartrate facilitated transport periplasm | D-tartrate [periplasm] <-> D-tartrate [cytosol] | several | - | - | -
Taurine transport via ABC system (periplasm) | ATP [cytosol] + H2O [cytosol] + Taurine [periplasm] -> ADP [cytosol] + H+ [cytosol] + Phosphate [cytosol] + Taurine [cytosol] | several | 3.6.3.36 | - | -
L-threonine  via sodium symport (periplasm) | Sodium [periplasm] + L-Threonine [periplasm] -> Sodium [cytosol] + L-Threonine [cytosol] | several | - | WP_015046662.1 | -
Trehalose transport via PEP:Pyr PTS (periplasm) | Phosphoenolpyruvate [cytosol] + Trehalose [periplasm] -> Pyruvate [cytosol] + Alpha,alpha'-Trehalose 6-phosphate [cytosol] | several | 2.7.1.69 | - | -
D-xylose transport in via proton symport (periplasm) | H+ [periplasm] + D-Xylose [periplasm] -> H+ [cytosol] + D-Xylose [cytosol] | several | - | WP_015048949.1 | -
Lysine/Cadaverine antiporter (periplasm) | 1,5-Diaminopentane [cytosol] + H+ [periplasm] + L-Lysine [periplasm] -> H+ [cytosol] + L-Lysine [cytosol] + 1,5-Diaminopentane [periplasm] | several | - | - | -
L-lysine transport out via proton antiport (cytoplasm to periplasm) | L-Lysine [cytosol] + H+ [periplasm] -> H+ [cytosol] + L-Lysine [periplasm] | several | - | WP_015049048.1 | -
D-arabinose transport via proton symport (periplasm) | H+ [periplasm] + D Arabinose [periplasm] -> H+ [cytosol] + D Arabinose [cytosol] | several | - | WP_015046511.1 | -
D-arabinose transport via proton antiport (periplasm) | H+ [periplasm] + D Arabinose [cytosol] -> H+ [cytosol] + D Arabinose [periplasm] | several | - | WP_015049175.1 | -

Subsystem: Transport, Inner Membrane